Organism: Thalassolituus oleivorans MIL-1. Proteins placed by automatic annotation (unreviewed entries).

Member: molybdopterin synthase (EC 2.8.1.12). Genes: TOL_3524 (M5DX35)
  2 [molybdopterin-synthase sulfur-carrier protein]-C-terminal-Gly-aminoethanethioate + cyclic pyranopterin phosphate + H2O = molybdopterin + 2 [molybdopterin-synthase sulfur-carrier protein]-C-terminal Gly-Gly + 2 H(+) [RHEA:26333]
Member: molybdopterin molybdotransferase (EC 2.10.1.1). Genes: TOL_3131 (M5DVU6)
  adenylyl-molybdopterin + molybdate = Mo-molybdopterin + AMP + H(+) [RHEA:35047]
Member: GTP 3',8-cyclase (EC 4.1.99.22). Genes: moaA (TOL_3519, M5DX31)
  GTP + AH2 + S-adenosyl-L-methionine = (8S)-3',8-cyclo-7,8-dihydroguanosine 5'-triphosphate + 5'-deoxyadenosine + L-methionine + A + H(+) [RHEA:49576]
Member: cyclic pyranopterin monophosphate synthase (EC 4.6.1.17). Genes: moaC (TOL_3522, M5DVL2)
  (8S)-3',8-cyclo-7,8-dihydroguanosine 5'-triphosphate = cyclic pyranopterin phosphate + diphosphate [RHEA:49580]
Other members. Genes: TOL_3521 (M5E9A7)

Pathway: molybdopterin biosynthesis (cofactor biosynthesis) in Thalassolituus oleivorans MIL-1.
